Lipid metabolism > glycerolipid metabolism > glycerolipid degradation > glycerol metabolism > glycerol kinase
Glycine max, MapMan bin assignment (MapMan store resource 533)

Identifier: 5.2.10.3.2
Parent bin: Lipid metabolism > glycerolipid metabolism > glycerolipid degradation > glycerol metabolism

Genes assigned to this bin (3):
- GK (glycerol kinase)
- glyma.01g066700
- LOC100802686 (glycerol kinase)
